KCNJ3: predicted functional interactions
Reactome functional interaction network. Organism: Homo sapiens.

KCNJ3 has a predicted functional interaction (classifier score) with KCNJ12 (0.88), KCNJ13 (0.88), KCNJ4 (0.93), KCNJ5 (0.96).